Pathway: Aminoacyl-tRNA biosynthesis - Aquitalea sp. USM4
KEGG pathway aqs00970
Organism: Aquitalea sp. USM4 (Prokaryotes > Bacteria > Betaproteobacteria > Aquitalea)
The steps and any description are KEGG's general ones. This genome's genes are matched to them by orthology.
Class: Genetic Information Processing > Translation

Reactions
  L-Asparaginyl-tRNA(Asn) => L-Aspartyl-tRNA(Asn). L-Asparaginyl-tRNA(Asn) + L-Glutamate + Orthophosphate + ADP <=> L-Aspartyl-tRNA(Asn) + L-Glutamine + ATP + H2O (R04212, EC 6.3.5.6). Catalysed by aspartyl-tRNA(Asn)/glutamyl-tRNA(Gln) amidotransferase subunit B: gatB (DKK66_06515); aspartyl-tRNA(Asn)/glutamyl-tRNA(Gln) amidotransferase subunit C: DKK66_06525.
  Glutaminyl-tRNA => L-Glutamyl-tRNA(Gln). Glutaminyl-tRNA + L-Glutamate + Orthophosphate + ADP <=> L-Glutamyl-tRNA(Gln) + L-Glutamine + ATP + H2O (R03905, EC 6.3.5.7). Catalysed by aspartyl-tRNA(Asn)/glutamyl-tRNA(Gln) amidotransferase subunit B: gatB; aspartyl-tRNA(Asn)/glutamyl-tRNA(Gln) amidotransferase subunit C: DKK66_06525.
  L-Glutamate => L-Glutamyl-tRNA(Glu). tRNA(Glu) + L-Glutamate + ATP <=> L-Glutamyl-tRNA(Glu) + Diphosphate + AMP (R05578, EC 6.1.1.17). Catalysed by glutamyl-tRNA synthetase: DKK66_14135.

Other genes on the map
  DKK66_01090: tRNA-Ala [K14218]
  DKK66_01315: tRNA-Ala [K14218]
  DKK66_01325: tRNA-Ala [K14218]
  DKK66_01330: tRNA-Ala [K14218]
  DKK66_01335: tRNA-Ala [K14218]
  DKK66_02230: tRNA-Ala [K14218]
  DKK66_05010: tRNA-Ala [K14218]
  DKK66_05160: tRNA-Ala [K14218]
  DKK66_07325: tRNA-Ala [K14218]
  DKK66_08300: tRNA-Ala [K14218]
  DKK66_11055: tRNA-Ala [K14218]
  DKK66_15930: tRNA-Ala [K14218]
  DKK66_19965: tRNA-Ala [K14218]
  DKK66_03210: tRNA-Arg [K14219]
  DKK66_03220: tRNA-Arg [K14219]
  DKK66_03700: tRNA-Arg [K14219]
  DKK66_09605: tRNA-Arg [K14219]
  DKK66_09990: tRNA-Arg [K14219]
  DKK66_13595: tRNA-Arg [K14219]
  DKK66_01535: tRNA-Asn [K14220]
  DKK66_14700: tRNA-Asn [K14220]
  DKK66_14705: tRNA-Asn [K14220]
  DKK66_14710: tRNA-Asn [K14220]
  DKK66_19960: tRNA-Asn [K14220]
  DKK66_00025: tRNA-Asp [K14221]
  DKK66_00035: tRNA-Asp [K14221]
  DKK66_19700: tRNA-Asp [K14221]
  DKK66_02620: tRNA-Cys [K14222]
  DKK66_10035: tRNA-Gln [K14223]
  DKK66_01320: tRNA-Glu [K14224]
  DKK66_03215: tRNA-Glu [K14224]
  DKK66_03225: tRNA-Glu [K14224]
  DKK66_03695: tRNA-Glu [K14224]
  DKK66_02625: tRNA-Gly [K14225]
  DKK66_02630: tRNA-Gly [K14225]
  DKK66_02635: tRNA-Gly [K14225]
  DKK66_02640: tRNA-Gly [K14225]
  DKK66_03435: tRNA-Gly [K14225]
  DKK66_05675: tRNA-Gly [K14225]
  DKK66_13585: tRNA-His [K14226]
  DKK66_13590: tRNA-His [K14226]
  DKK66_01095: tRNA-Ile [K14227]
  DKK66_02235: tRNA-Ile [K14227]
  DKK66_05015: tRNA-Ile [K14227]
  DKK66_05165: tRNA-Ile [K14227]
  DKK66_07330: tRNA-Ile [K14227]
  DKK66_08295: tRNA-Ile [K14227]
  DKK66_11050: tRNA-Ile [K14227]
  DKK66_15925: tRNA-Ile [K14227]
  DKK66_02250: tRNA-Leu [K14228]
  DKK66_02255: tRNA-Leu [K14228]
  DKK66_02260: tRNA-Leu [K14228]
  DKK66_02580: tRNA-Leu [K14228]
  DKK66_04545: tRNA-Leu [K14228]
  DKK66_09030: tRNA-Leu [K14228]
  DKK66_05880: tRNA-Lys [K14229]
  DKK66_05885: tRNA-Lys [K14229]
  DKK66_05890: tRNA-Lys [K14229]
  DKK66_05895: tRNA-Lys [K14229]
  DKK66_02850: tRNA-Met [K14230]
  DKK66_04420: tRNA-Met [K14230]
  DKK66_05335: tRNA-Met [K14230]
  DKK66_05340: tRNA-Met [K14230]
  DKK66_10335: tRNA-Phe [K14231]
  DKK66_10340: tRNA-Phe [K14231]
  DKK66_02500: tRNA-Pro [K14232]
  DKK66_02505: tRNA-Pro [K14232]
  DKK66_13600: tRNA-Pro [K14232]
  DKK66_14640: tRNA-Pro [K14232]
  DKK66_01010: tRNA-Ser [K14233]
  DKK66_02900: tRNA-Ser [K14233]
  DKK66_03705: tRNA-Ser [K14233]
  DKK66_16260: tRNA-Ser [K14233]
  DKK66_19245: tRNA-Ser [K14233]
  DKK66_02495: tRNA-Thr [K14234]
  DKK66_05635: tRNA-Thr [K14234]
  DKK66_05670: tRNA-Thr [K14234]
  DKK66_19735: tRNA-Thr [K14234]
  DKK66_19970: tRNA-Thr [K14234]
  DKK66_05660: tRNA-Trp [K14235]
  DKK66_05680: tRNA-Tyr [K14236]
  DKK66_17620: tRNA-Tyr [K14236]
  DKK66_00020: tRNA-Val [K14237]
  DKK66_00030: tRNA-Val [K14237]
  DKK66_14595: tRNA-Val [K14237]
  DKK66_19705: tRNA-Val [K14237]
  DKK66_03825: tRNA-Sec [K14238]
  DKK66_06520: Asp-tRNA(Asn)/Glu-tRNA(Gln) amidotransferase GatCAB subunit
